iYL619_PCP (YeastsModels): Tyrosine metabolism
Organism: Yarrowia lipolytica CLIB122
8 reactions and 6 genes.

1. 4-Hydroxyphenylpyruvate:oxygen oxidoreductase (hydroxylating,decarboxylating)
   3-(4-Hydroxyphenyl)pyruvate + O2 -> Homogentisate + CO2  (cytoplasm)
   Genes: YALI0B21846g

2. Homogentisate:oxygen 1,2-oxidoreductase (decyclizing)
   Homogentisate + O2 -> 4-Maleylacetoacetate + H+  (cytoplasm)

3. 4-Maleylacetoacetate cis-trans-isomerase
   4-Maleylacetoacetate -> 4-Fumarylacetoacetate  (cytoplasm)

4. 4-fumarylacetoacetate fumarylhydrolase
   4-Fumarylacetoacetate + H2O -> Acetoacetate + Fumarate + H+  (cytoplasm)

5. 4-(2-Aminoethyl)-1,2-benzenediol:oxygen oxidoreductase(deaminating)(flavin-containing)
   Dopamine + H2O + O2 -> 3,4-Dihydroxyphenylacetaldehyde + Ammonium + Hydrogen peroxide  (cytoplasm)
   Genes: YALI0C18315g or YALI0C22792g

6. 3,4-Dihydroxyphenylacetaldehyde:NAD+ oxidoreductase
   3,4-Dihydroxyphenylacetaldehyde + Nicotinamide adenine dinucleotide + H2O <-> 3,4-Dihydroxyphenylacetate + Nicotinamide adenine dinucleotide - reduced + 2 H+  (cytoplasm)
   Genes: YALI0D07942g or YALI0F04444g

7. 3,4-Dihydroxyphenylacetaldehyde:NADP+ oxidoreductase
   3,4-Dihydroxyphenylacetaldehyde + Nicotinamide adenine dinucleotide phosphate + H2O <-> 3,4-Dihydroxyphenylacetate + Nicotinamide adenine dinucleotide phosphate - reduced + 2 H+  (cytoplasm)
   Genes: YALI0D07942g or YALI0F04444g

8. S-Adenosyl-L-methionine:catechol O-methyltransferase
   S-Adenosyl-L-methionine + 3,4-Dihydroxyphenylacetate -> S-Adenosyl-L-homocysteine + Homovanillate + H+  (cytoplasm)
   Genes: YALI0B03124g

Genes: YALI0B21846g, YALI0D07942g, YALI0F04444g, YALI0B03124g, YALI0C18315g, YALI0C22792g